Pathway: Glyoxylate and dicarboxylate metabolism - Limosilactobacillus gastricus
KEGG pathway lgas00630
Organism: Limosilactobacillus gastricus (Prokaryotes > Bacteria > Bacilli > Limosilactobacillus)
The steps and any description are KEGG's general ones. This genome's genes are matched to them by orthology.
Class: Metabolism > Carbohydrate metabolism

[Reactions]
  Acetyl-CoA => Acetoacetyl-CoA. 2 Acetyl-CoA <=> CoA + Acetoacetyl-CoA (R00238, EC 2.3.1.9). Catalysed by acetyl-CoA C-acetyltransferase: LG045_04270.
  Glycine => Ammonia. Glycine + Tetrahydrofolate + NAD+ <=> 5,10-Methylenetetrahydrofolate + Ammonia + CO2 + NADH + H+ (R01221, EC 1.4.1.27). Catalysed by dihydrolipoyl dehydrogenase: lpdA (LG045_03435), lpdA (LG045_03610); glycine cleavage system H protein: LG045_07100.
  Oxalate => Oxalyl-CoA. ATP + Oxalate + CoA <=> AMP + Diphosphate + Oxalyl-CoA (R01558, EC 6.2.1.8). Catalysed by oxalate---CoA ligase: LG045_05860.
  Oxalyl-CoA => Formyl-CoA. Oxalyl-CoA <=> Formyl-CoA + CO2 (R01908, EC 4.1.1.8). Catalysed by oxalyl-CoA decarboxylase: LG045_04380.
  L-Glutamate => L-Glutamine. ATP + L-Glutamate + Ammonia <=> ADP + Orthophosphate + L-Glutamine (R00253, EC 6.3.1.2). Catalysed by glutamine synthetase: glnA (LG045_05720).
  D-Glycerate => 2-Phospho-D-glycerate. D-Glycerate + ATP <=> 2-Phospho-D-glycerate + ADP (R08572, EC 2.7.1.165). Catalysed by glycerate 2-kinase: LG045_08315.
